Organism: Marchantia polymorpha
Source: MapMan bin assignment (MapMan store resource 538)

Regulatory phosphatase of receptor kinase (1):
mapoly0156s0019

MapMan bin: Phytohormone action > signalling peptides > NCRP (non-cysteine-rich-peptide) category > IDL-peptide activity
Identifier: 11.10.1.5
Parent bin: Phytohormone action > signalling peptides > NCRP (non-cysteine-rich-peptide) category
Child terms with annotated genes: Phytohormone action > signalling peptides > NCRP (non-cysteine-rich-peptide) category > IDL-peptide activity > regulatory phosphatase of receptor kinase (KAPP) (1)
